One carbon pool by folate - Spiroplasma culicicola
KEGG pathway scq00670
Organism: Spiroplasma culicicola (Prokaryotes > Bacteria > Mycoplasmatota > Spiroplasma)
Projected from a reference pathway through KEGG orthologs, so not all of it need apply to this organism.
Class: Metabolism > Metabolism of cofactors and vitamins

## C1-unit interconversion, prokaryotes (module M00140, complete in this genome)
Step 1: Tetrahydrofolate <=> 5,10-Methylenetetrahydrofolate. 5,10-Methylenetetrahydrofolate + Glycine + H2O <=> Tetrahydrofolate + L-Serine (R00945, EC 2.1.2.1). Catalysed by glycine hydroxymethyltransferase: glyA (SCULI_v1c08660).
Step 2: 5,10-Methylenetetrahydrofolate <=> 5,10-Methenyltetrahydrofolate. 5,10-Methylenetetrahydrofolate + NADP+ <=> 5,10-Methenyltetrahydrofolate + NADPH (R01220, EC 1.5.1.5). Catalysed by methylenetetrahydrofolate dehydrogenase (NADP+) / methenyltetrahydrofolate cyclohydrolase: folD (SCULI_v1c01870).
Step 3: 5,10-Methenyltetrahydrofolate <=> 10-Formyltetrahydrofolate. 5,10-Methenyltetrahydrofolate + H2O <=> 10-Formyltetrahydrofolate + H+ (R01655, EC 3.5.4.9). Catalysed by methylenetetrahydrofolate dehydrogenase (NADP+) / methenyltetrahydrofolate cyclohydrolase: folD.
Step 4: 10-Formyltetrahydrofolate <=> Tetrahydrofolate. Tetrahydrofolate + Formate + ATP <=> ADP + Orthophosphate + 10-Formyltetrahydrofolate (R00943, EC 6.3.4.3). Catalysed by formate--tetrahydrofolate ligase: fhs (SCULI_v1c01880).

## Further reactions
L-Methionine => S-Adenosyl-L-methionine. Orthophosphate + Diphosphate + S-Adenosyl-L-methionine <=> ATP + L-Methionine + H2O (R00177, EC 2.5.1.6). Catalysed by S-adenosylmethionine synthetase: metK (SCULI_v1c08190).
5,10-Methylenetetrahydrofolate <=> Dihydrofolate. dUMP + 5,10-Methylenetetrahydrofolate <=> Dihydrofolate + dTMP (R02101, EC 2.1.1.45). Catalysed by thymidylate synthase: thyA (SCULI_v1c07590).
Dihydrofolate <=> Tetrahydrofolate. Tetrahydrofolate + NAD+ <=> Dihydrofolate + NADH + H+ (R00936, EC 1.5.1.3). Catalysed by dihydrofolate reductase: dfrA (SCULI_v1c07580).
Dihydrofolate <=> Tetrahydrofolate. Tetrahydrofolate + NADP+ <=> Dihydrofolate + NADPH + H+ (R00939, EC 1.5.1.3). Catalysed by dihydrofolate reductase: dfrA.
Folate => Tetrahydrofolate. Tetrahydrofolate + 2 NAD+ <=> Folate + 2 NADH + 2 H+ (R00937, EC 1.5.1.3). Catalysed by dihydrofolate reductase: dfrA.
Folate => Tetrahydrofolate. Tetrahydrofolate + 2 NADP+ <=> Folate + 2 NADPH + 2 H+ (R00940, EC 1.5.1.3). Catalysed by dihydrofolate reductase: dfrA.
Folate <=> Dihydrofolate. Dihydrofolate + NAD+ <=> Folate + NADH + H+ (R02235, EC 1.5.1.3). Catalysed by dihydrofolate reductase: dfrA.
Folate <=> Dihydrofolate. Dihydrofolate + NADP+ <=> Folate + NADPH + H+ (R02236, EC 1.5.1.3). Catalysed by dihydrofolate reductase: dfrA.

## Other genes on the map
pdhD (SCULI_v1c09890): pyruvate dehydrogenase E3 component [K00382; EC 1.8.1.4]

## Modules complete in this genome
C1-unit interconversion, prokaryotes (M00140)
